ent-kaurene biosynthesis I

Organism: Prunus avium
Source: SweetcherryCyc enzyme list, placed on PMN pathways by enzyme name (computationally predicted pathway/genome database)

Identifier: PWY-5032
Pathway class: Gibberellin and Gibberellin Precursor Biosynthesis
Part of: superpathway of gibberellin GA12 biosynthesis
Linked pathways: ent-kaurene -> GA12 biosynthesis
Evidence in the reference record: experimental

Summary (from the reference record of this pathway):
General information: The biosynthesis of ent-kaurene represents the first committed step in the biosynthesis of gibberellins in the terpenoid biosynthesis. As diterpenoids, gibberellins are synthesized from the geranylgeranyl diphosphate (GGPP), which is also an essential precursor in the biosynthesis of several isoprenoids necessary for plant growth and development such as carotenoids, prenyl quinines, chlorophylls and formation of geranygeranylated proteins. GGPP synthase catalyzes the condensation of IPP (originating, in plants, from the plastidic methylerythritol phosphate pathway I) with an allylic prenyl diphosphate FPP to give GGPP. Cyclization of the linear GGPP to the tetracyclic ent-kaurene occurs in two steps; first GGPP is converted to the bicyclic compound ent-copalyl diphosphate by an enzyme called copalyl diphosphate synthase (CPS) which is then converted to ent-kaurene by an ent-kaurene synthase (KS). In Arabidopsis, these enzymes have been shown to be localized in plastids. In the fungi Gibberella fujikuroi and Phaeosphaeria spp. CPS and KS activities reside in the same protein, albeit in separate catalytic sites [PMID 9268298, 10644675, 10803977]. In plants, however, both activities are carried by two separate enzymes. In Arabidopsis CPS transcripts are present in much lower quantities than those of KS transcripts, indicating that CPS may act as a bottle-neck regulator functioning as a branch point in terpenoid biosynthesis, and committing to the synthesis of ent-kaurenoids and GAs.

Reactions in order:
1. geranylgeranyl diphosphate => (-)-ent-copalyl diphosphate (EC 5.5.1.13; 5.5.1.13-RXN)
   enzyme: ent-copalyl diphosphate synthase, encoded by PAV_SC0000146.1_G580.1.MK
2. (-)-ent-copalyl diphosphate => diphosphate + ent-kaurene (EC 4.2.3.19; 4.2.3.19-RXN)
   enzyme: ent-kaurene synthase, encoded by PAV_SC0005064.1_G030.1.MK, PAV_SC0001355.1_G120.1.MK, PAV_CO4009519.1_G010.1.BR, PAV_SC0001936.1_G050.1.MK

Genes (5): PAV_SC0000146.1_G580.1.MK, PAV_SC0005064.1_G030.1.MK, PAV_SC0001355.1_G120.1.MK, PAV_CO4009519.1_G010.1.BR, PAV_SC0001936.1_G050.1.MK
